# One carbon pool by folate - Microbulbifer bruguierae
KEGG pathway mbrg00670
Organism: Microbulbifer bruguierae (Prokaryotes > Bacteria > other Gammaproteobacteria > Microbulbifer)
Derived from the reference map by orthology, which does not show that the pathway is active here.
Class: Metabolism > Metabolism of cofactors and vitamins

C1-unit interconversion, prokaryotes (module M00140, partly present):
(1) Tetrahydrofolate <=> 5,10-Methylenetetrahydrofolate. 5,10-Methylenetetrahydrofolate + Glycine + H2O <=> Tetrahydrofolate + L-Serine (R00945, EC 2.1.2.1). Catalysed by glycine hydroxymethyltransferase: PVT68_15150.
(2) 5,10-Methylenetetrahydrofolate <=> 5,10-Methenyltetrahydrofolate. 5,10-Methylenetetrahydrofolate + NADP+ <=> 5,10-Methenyltetrahydrofolate + NADPH (R01220, EC 1.5.1.5). Catalysed by methylenetetrahydrofolate dehydrogenase (NADP+) / methenyltetrahydrofolate cyclohydrolase: folD (PVT68_03185).
(3) 5,10-Methenyltetrahydrofolate <=> 10-Formyltetrahydrofolate. 5,10-Methenyltetrahydrofolate + H2O <=> 10-Formyltetrahydrofolate + H+ (R01655, EC 3.5.4.9). Catalysed by methylenetetrahydrofolate dehydrogenase (NADP+) / methenyltetrahydrofolate cyclohydrolase: folD.
(4) 10-Formyltetrahydrofolate <=> Tetrahydrofolate. Reaction R00943. No gene is listed for this step.

Further reactions:
- 5-Methyltetrahydrofolate <=> Tetrahydrofolate. 5-Methyltetrahydrofolate + L-Homocysteine <=> Tetrahydrofolate + L-Methionine (R00946, EC 2.1.1.13). Catalysed by 5-methyltetrahydrofolate--homocysteine methyltransferase: metH (PVT68_01290).
- Tetrahydrofolate <=> 5,10-Methylenetetrahydrofolate. [Protein]-S8-aminomethyldihydrolipoyllysine + Tetrahydrofolate <=> Dihydrolipoylprotein + 5,10-Methylenetetrahydrofolate + Ammonia (R04125, EC 2.1.2.10). Catalysed by glycine cleavage system T protein (aminomethyltransferase): gcvT (PVT68_14355).
- 5,10-Methylenetetrahydrofolate <=> Dihydrofolate. dUMP + 5,10-Methylenetetrahydrofolate <=> Dihydrofolate + dTMP (R02101, EC 2.1.1.45). Catalysed by thymidylate synthase: PVT68_14415.
- Dihydrofolate <=> Tetrahydrofolate. Tetrahydrofolate + NAD+ <=> Dihydrofolate + NADH + H+ (R00936, EC 1.5.1.3). Catalysed by dihydrofolate reductase: PVT68_14420.
- Dihydrofolate <=> Tetrahydrofolate. Tetrahydrofolate + NADP+ <=> Dihydrofolate + NADPH + H+ (R00939, EC 1.5.1.3). Catalysed by dihydrofolate reductase: PVT68_14420.
- 5,10-Methylenetetrahydrofolate => 5-Methyltetrahydrofolate. 5-Methyltetrahydrofolate + NAD+ <=> 5,10-Methylenetetrahydrofolate + NADH + H+ (R07168, EC 1.5.1.54). Catalysed by methylenetetrahydrofolate reductase (NADH): metF (PVT68_13250).
- 5,10-Methenyltetrahydrofolate => Folinic acid. Folinic acid <=> 5,10-Methenyltetrahydrofolate + H2O (R02300, EC 2.1.2.10). Catalysed by glycine cleavage system T protein (aminomethyltransferase): gcvT.
- Folinic acid => 5,10-Methenyltetrahydrofolate. ATP + Folinic acid + H+ <=> ADP + Orthophosphate + 5,10-Methenyltetrahydrofolate (R02301, EC 6.3.3.2). Catalysed by 5-formyltetrahydrofolate cyclo-ligase: PVT68_14285.
- 5,10-Methenyltetrahydrofolate => Tetrahydrofolate. 5'-Phosphoribosylglycinamide + 5,10-Methenyltetrahydrofolate + H2O <=> 5'-Phosphoribosyl-N-formylglycinamide + Tetrahydrofolate (R04326, EC 2.1.2.2). Catalysed by phosphoribosylglycinamide formyltransferase 1: purN (PVT68_05210).
- 10-Formyltetrahydrofolate => Tetrahydrofolate. 10-Formyltetrahydrofolate + H2O <=> Formate + Tetrahydrofolate (R00944, EC 3.5.1.10). Catalysed by formyltetrahydrofolate deformylase: purU (PVT68_16810).
- 10-Formyltetrahydrofolate => Tetrahydrofolate. L-Methionyl-tRNA + 10-Formyltetrahydrofolate <=> Tetrahydrofolate + N-Formylmethionyl-tRNA (R03940, EC 2.1.2.9). Catalysed by methionyl-tRNA formyltransferase: fmt (PVT68_11230).
- 10-Formyltetrahydrofolate <=> Tetrahydrofolate. 10-Formyltetrahydrofolate + 5'-Phosphoribosylglycinamide <=> Tetrahydrofolate + 5'-Phosphoribosyl-N-formylglycinamide (R04325, EC 2.1.2.2). Catalysed by phosphoribosylglycinamide formyltransferase 1: purN.
- 10-Formyltetrahydrofolate <=> Tetrahydrofolate. 10-Formyltetrahydrofolate + 1-(5'-Phosphoribosyl)-5-amino-4-imidazolecarboxamide <=> Tetrahydrofolate + 1-(5'-Phosphoribosyl)-5-formamido-4-imidazolecarboxamide (R04560, EC 2.1.2.3). Catalysed by phosphoribosylaminoimidazolecarboxamide formyltransferase / IMP cyclohydrolase: purH (PVT68_09500).
- Folate => Tetrahydrofolate. Tetrahydrofolate + 2 NAD+ <=> Folate + 2 NADH + 2 H+ (R00937, EC 1.5.1.3). Catalysed by dihydrofolate reductase: PVT68_14420.
- Folate => Tetrahydrofolate. Tetrahydrofolate + 2 NADP+ <=> Folate + 2 NADPH + 2 H+ (R00940, EC 1.5.1.3). Catalysed by dihydrofolate reductase: PVT68_14420.
- Folate <=> Dihydrofolate. Dihydrofolate + NAD+ <=> Folate + NADH + H+ (R02235, EC 1.5.1.3). Catalysed by dihydrofolate reductase: PVT68_14420.
- Folate <=> Dihydrofolate. Dihydrofolate + NADP+ <=> Folate + NADPH + H+ (R02236, EC 1.5.1.3). Catalysed by dihydrofolate reductase: PVT68_14420.

Modules complete in this genome:
- Tetrahydrofolate biosynthesis, GTP => THF (M00126)
- Glycine cleavage system (M00621)
